Urea degradation in Streptomyces thermolilacinus SPC6

Class: Nitrogen metabolism. Proteins placed by automatic annotation (unreviewed entries).

Sub-pathway: CO(2) and NH(3) from urea (urease route)
Step 1 of 1: urease (EC 3.5.1.5). Genes: ureC (J116_007100, A0A1D3DPN0)
  urea + 2 H2O + H(+) = hydrogencarbonate + 2 NH4(+) [RHEA:20557]
